Lipoprotein biosynthesis (signal peptide cleavage) in Tenacibaculum maritimum NCIMB 2154

Class: Protein modification. Proteins placed by automatic annotation (unreviewed entries).

Other members. Genes: lspA (MARIT_0304, A0A2H1E619)
